Organism: Lawsonibacter hominis. Proteins placed by automatic annotation (unreviewed entries).

Sub-pathway: phenylpyruvate from prephenate
Step 1 of 1: prephenate dehydratase (EC 4.2.1.51); chorismate mutase (EC 5.4.99.5). Genes: H8S57_07800 (A0A8J6JE49)
  prephenate + H(+) = 3-phenylpyruvate + CO2 + H2O [RHEA:21648]
  chorismate = prephenate [RHEA:13897]

Pathway: L-phenylalanine biosynthesis (amino-acid biosynthesis) in Lawsonibacter hominis.
